Styrene degradation - Pseudomonas hygromyciniae
KEGG pathway phyg00643
Organism: Pseudomonas hygromyciniae (Prokaryotes > Bacteria > other Gammaproteobacteria > Pseudomonas)
The steps and any description are KEGG's general ones. This genome's genes are matched to them by orthology.
Only part of this genome's gene assignments is listed here.
Class: Metabolism > Xenobiotics biodegradation and metabolism

## Reactions
* Homogentisate => 4-Maleylacetoacetate. Homogentisate + Oxygen <=> 4-Maleylacetoacetate (R02519, EC 1.13.11.5). Catalysed by homogentisate 1,2-dioxygenase: JTY93_04640.
* 4-Maleylacetoacetate <=> 4-Fumarylacetoacetate (R03181, EC 5.2.1.2). Catalysed by maleylacetoacetate isomerase: maiA (JTY93_04650).
* 4-Fumarylacetoacetate => Fumarate + Acetoacetate. Acetoacetate + Fumarate <=> 4-Fumarylacetoacetate + H2O (R01364, EC 3.7.1.2). Catalysed by fumarylacetoacetase: fahA (JTY93_04645).
* Acrylonitrile => Acrylamide. Acrylamide <=> Acrylonitrile + H2O (R05379, EC 4.2.1.84). Catalysed by nitrile hydratase subunit alpha: nthA (JTY93_12615); nitrile hydratase subunit beta: nthB (JTY93_12610).
* Phenylacetonitrile => 2-Phenylacetamide. Phenylacetonitrile + H2O <=> 2-Phenylacetamide (R07854, EC 4.2.1.84). Catalysed by nitrile hydratase subunit alpha: nthA; nitrile hydratase subunit beta: nthB.
